Pyrimidine degradation in Metallosphaera sedula DSM 5348

Genome GCA_000016605.1 (Crenarchaeota); 4 of 7 orthologous groups present.

- PncA, Ureidoacrylate amidohydrolase (COG1335; EC 3.5.1.110): Msed_0430 (ABP94607.1, 184 aa), Msed_1527 (ABP95683.1, 199 aa)
  (1) (Z)-3-ureidoacrylate + H2O + H(+) = (Z)-3-aminoacrylate + NH4(+) + CO2. (2) (Z)-2-methylureidoacrylate + H2O + H(+) = (Z)-2-methylaminoacrylate + NH4(+) + CO2
- RidA, Enamine deaminase RidA (COG0251; EC 3.5.99.10): Msed_1403 (ABP95561.1, 126 aa)
  (1) 2-iminobutanoate + H2O = 2-oxobutanoate + NH4(+). (2) 2-iminopropanoate + H2O = pyruvate + NH4(+)
- NfnB, Malonic semialdehyde reductase (COG0778; EC 1.1.1.298): Msed_1226 (ABP95387.1, 222 aa)
  3-hydroxypropanoate + NADP(+) = 3-oxopropanoate + NADPH + H(+)
- RutF, NADH-flavin reductase (COG1853; EC 1.5.1.42): Msed_0994 (ABP95162.1, 146 aa)
  FMNH2 + NAD(+) = FMN + NADH + 2 H(+)
Not found in this genome: SsuD (COG2141), YdfG (COG4221), UraA (COG2233)
